# Protein modification > phosphorylation > CMGC protein kinase superfamily > CDK protein kinase families

Organism: Davidia involucrata
Source: MapMan bin assignment (PLAZA 5.0)

Protein modification > phosphorylation > CMGC protein kinase superfamily > CDK protein kinase families > protein kinase (CDKA) (1):
Dinv23392

Protein modification > phosphorylation > CMGC protein kinase superfamily > CDK protein kinase families > protein kinase (CDKB) (2):
- Dinv05505
- Dinv23335

Protein modification > phosphorylation > CMGC protein kinase superfamily > CDK protein kinase families > protein kinase (CDKC) (2):
Dinv04285, Dinv21902

Protein modification > phosphorylation > CMGC protein kinase superfamily > CDK protein kinase families > protein kinase (CDKD/CDK7) (2):
Dinv13553 Dinv10413

Protein modification > phosphorylation > CMGC protein kinase superfamily > CDK protein kinase families > protein kinase (CDKE/CDK8) (2):
Dinv08214, Dinv30328

Protein modification > phosphorylation > CMGC protein kinase superfamily > CDK protein kinase families > protein kinase (CDKF/CDK20) (2):
Dinv41626, Dinv36659

Protein modification > phosphorylation > CMGC protein kinase superfamily > CDK protein kinase families > protein kinase (CDKG) (3):
Dinv04853 Dinv10989 Dinv14806

Protein modification > phosphorylation > CMGC protein kinase superfamily > CDK protein kinase families > protein kinase (CDK9) (20):
Dinv04273, Dinv04304, Dinv09405, Dinv10663, Dinv11212, Dinv11499, Dinv16427, Dinv18883, Dinv19430, Dinv19456, Dinv20173, Dinv23193, Dinv23627, Dinv25893, Dinv26409, Dinv29612, Dinv33793, Dinv38325, Dinv38753, Dinv44426

Identifier: 18.4.3.1
Parent bin: Protein modification > phosphorylation > CMGC protein kinase superfamily
Child terms with annotated genes: Protein modification > phosphorylation > CMGC protein kinase superfamily > CDK protein kinase families > protein kinase (CDKA) (1); Protein modification > phosphorylation > CMGC protein kinase superfamily > CDK protein kinase families > protein kinase (CDKB) (2); Protein modification > phosphorylation > CMGC protein kinase superfamily > CDK protein kinase families > protein kinase (CDKC) (2); Protein modification > phosphorylation > CMGC protein kinase superfamily > CDK protein kinase families > protein kinase (CDKD/CDK7) (2); Protein modification > phosphorylation > CMGC protein kinase superfamily > CDK protein kinase families > protein kinase (CDKE/CDK8) (2); Protein modification > phosphorylation > CMGC protein kinase superfamily > CDK protein kinase families > protein kinase (CDKF/CDK20) (2); Protein modification > phosphorylation > CMGC protein kinase superfamily > CDK protein kinase families > protein kinase (CDKG) (3); Protein modification > phosphorylation > CMGC protein kinase superfamily > CDK protein kinase families > protein kinase (CDK9) (20)
